Organism: Danio rerio

Ligands in cell-cell communication lists:
1. [this receptor]: listed by CellChatDB; CLDN signalling; cell-cell contact; KEGG: mmu04514
2. cldn11b: listed by CellChatDB; CLDN signalling; cell-cell contact; KEGG: mmu04514

Receptor: cldn11a